Thiamine metabolism in Candidatus Campylobacter infans
Subsystem of 2561898.4 (emmamglass/ProbioticsAndWomensHealth), a genome-scale metabolic model of Candidatus Campylobacter infans. It holds 7 reactions and 8 genes.
The model file names no subsystems; reactions are grouped by the subsystem or pathway that their identifiers have in BiGG, VMH, KEGG or MetaCyc, so a group may be only a fragment of its pathway.
Identifiers like chyo:CHH_0807 are KEGG genes, often of other species, which seem to stand in for this genome's matching genes.

reaction | equation | compartment | EC | gene rule | PMID
rxn28046_c: Hydroxymethylpyrimidine Kinase (Phosphorylating) | Toxopyrimidine + ATP <=> ADP + H+ + 4-Amino-5-phosphomethyl-2-methylpyrimidine | cytosol | 2.7.1.49 | chyo:CHH_0807 | -
rxn28109_c: Hydroxymethylpyrimidine Phosphokinase | 4-Amino-5-phosphomethyl-2-methylpyrimidine + ATP <=> ADP + 4-Amino-2-methyl-5-diphosphomethylpyrimidine | cytosol | 2.7.4.7 | chyo:CHH_0807 | -
rxn29006_c: Tmp-Ppase | 4-Methyl-5--2-phosphoethyl-thiazole + 4-Amino-2-methyl-5-diphosphomethylpyrimidine + H+ <=> PPi + Thiamine phosphate | cytosol | 2.5.1.3 | camp:CFT03427_1211 or camz:CVIC12175_0899 | -
rxn38718_c: ATP:thiamin-phosphate phosphotransferase | Thiamine phosphate + ATP => TPP + ADP | cytosol | 2.7.4.16 | cff:CFF8240_0088 or mmet:MCMEM_0323 | -
rxn31790_c: Thiamin Diphosphate Phosphohydrolase | H2O + TPP <=> Phosphate + H+ + Thiamine phosphate | cytosol | 3.6.1.15 | psuu:Psuf_007680 | -
rxn33098_c: Rxnqt-4191.D | H2O + Thiamine phosphate => Thiamin + Phosphate + H+ | cytosol | 3.1.3.-, 3.1.3.100, 3.1.3.2 | llm:llmg_1854 or psuu:Psuf_007680 | -
rxn27845_c: 1-Deoxy-D-Xylulose-5-Phosphate Synthase | Pyruvate + H+ + Glyceraldehyde3-phosphate => CO2 + 1-deoxy-D-xylulose5-phosphate | cytosol | 2.2.1.7 | chyo:CHH_0257 | -

Genes: cff:CFF8240_0088, mmet:MCMEM_0323, camp:CFT03427_1211, camz:CVIC12175_0899, llm:llmg_1854, psuu:Psuf_007680, chyo:CHH_0807, chyo:CHH_0257